lipid IVA biosynthesis in Pelvetia canaliculata
Subsystem of phaeogem Pelvetia canaliculata, a genome-scale metabolic model of Pelvetia canaliculata. It holds 4 reactions and 5 genes.

1. UDP-2,3-diacylglucosamine hydrolase (LIPIDXSYNTHESIS-RXN)
   H2O + UDP-2-N,3-O-bis[(3R)-3-hydroxytetradecanoyl]-α-D-glucosamine -> 2 H+ + lipid X (E. coli) + UMP  (cytosol)
   Genes: (P_canaliculata_contig153233_6692_1) or (P_canaliculata_contig125924_3399_1)

2. UDP-2,3-bis(3-hydroxytetradecanoyl)-beta-D-glucosamine:2,3-bis-(3- (LIPIDADISACCHARIDESYNTH-RXN)
   lipid X (E. coli) + UDP-2-N,3-O-bis[(3R)-3-hydroxytetradecanoyl]-α-D-glucosamine -> lipid A disaccharide (E. coli) + UDP + H+  (cytosol)
   Genes: P_canaliculata_contig125924_3399_1

3. (R)-3-Hydroxytetradecanoly-[acyl-carrier-protein]:UDP-N-acetyl- (UDPNACETYLGLUCOSAMACYLTRANS-RXN)
   UDP-N-acetyl-α-D-glucosamine + a (3R)-3-hydroxytetradecanoyl-[acp] -> UDP-3-O-[(3R)-3-hydroxymyristoyl]-N-acetyl-α-D-glucosamine + a soluble [acyl-carrier protein]  (cytosol)
   Genes: (P_canaliculata_contig144279_5673_1) or (P_canaliculata_contig134797_4467_1)

4. UDP-3-O-acetylglucosamine deacetylase (UDPACYLGLCNACDEACETYL-RXN)
   UDP-3-O-[(3R)-3-hydroxymyristoyl]-N-acetyl-α-D-glucosamine + H2O -> UDP-3-O-[(3R)-3-hydroxymyristoyl]-α-D-glucosamine + acetate  (cytosol)
   Genes: P_canaliculata_contig90339_22962_1